# O-Antigen nucleotide sugar biosynthesis - Ancylobacter pratisalsi
KEGG pathway apra00541
Organism: Ancylobacter pratisalsi (Prokaryotes > Bacteria > Alphaproteobacteria > Ancylobacter)
Genes are placed on KEGG's reference pathway by orthology. The organism may not use every step.
Class: Metabolism > Glycan biosynthesis and metabolism

dTDP-L-Rha biosynthesis, Glc-1P => dTDP-L-Rha (module M00793, complete in this genome)
1) D-Glucose 1-phosphate => dTDP-glucose. dTTP + D-Glucose 1-phosphate <=> Diphosphate + dTDP-glucose (R02328, EC 2.7.7.24). Catalysed by glucose-1-phosphate thymidylyltransferase: rfbA (G3A50_12725).
2) dTDP-glucose => dTDP-4-oxo-6-deoxy-D-glucose. dTDP-glucose <=> dTDP-4-oxo-6-deoxy-D-glucose + H2O (R06513, EC 4.2.1.46). Catalysed by dTDP-glucose 4,6-dehydratase: rfbB (G3A50_12715).
3) dTDP-4-oxo-6-deoxy-D-glucose <=> dTDP-4-dehydro-beta-L-rhamnose (R06514, EC 5.1.3.13). Catalysed by dTDP-4-dehydrorhamnose 3,5-epimerase: rfbC (G3A50_12710).
4) dTDP-4-dehydro-beta-L-rhamnose => dTDP-L-rhamnose. dTDP-L-rhamnose + NADP+ <=> dTDP-4-dehydro-beta-L-rhamnose + NADPH + H+ (R02777, EC 1.1.1.133). Catalysed by dTDP-4-dehydrorhamnose reductase: rfbD (G3A50_12720).

GDP-L-Fuc biosynthesis, GDP-Man => GDP-L-Fuc (module M01016, complete in this genome)
1) GDP-mannose => GDP-4-dehydro-6-deoxy-D-mannose. GDP-mannose <=> GDP-4-dehydro-6-deoxy-D-mannose + H2O (R00888, EC 4.2.1.47). Catalysed by GDPmannose 4,6-dehydratase: gmd (G3A50_11545).
2) GDP-4-dehydro-6-deoxy-D-mannose => GDP-L-fucose. GDP-L-fucose + NADP+ <=> GDP-4-dehydro-6-deoxy-D-mannose + NADPH + H+ (R05692, EC 1.1.1.271). Catalysed by GDP-L-fucose synthase: G3A50_11550.

CMP-KDO biosynthesis, ribulose-5P => CMP-KDO (module M00063, partly present)
1) D-Ribulose 5-phosphate <=> D-Arabinose 5-phosphate. D-Arabinose 5-phosphate <=> D-Ribulose 5-phosphate (R01530, EC 5.3.1.13). Catalysed by arabinose-5-phosphate isomerase: G3A50_19500.
2) D-Arabinose 5-phosphate => 3-Deoxy-D-manno-octulosonate 8-phosphate. 3-Deoxy-D-manno-octulosonate 8-phosphate + Orthophosphate <=> Phosphoenolpyruvate + D-Arabinose 5-phosphate + H2O (R03254, EC 2.5.1.55). Catalysed by 2-dehydro-3-deoxyphosphooctonate aldolase (KDO 8-P synthase): kdsA (G3A50_19495).
3) 3-Deoxy-D-manno-octulosonate 8-phosphate => 3-Deoxy-D-manno-octulosonate. Reaction R03350. No gene is listed for this step.
4) 3-Deoxy-D-manno-octulosonate => CMP-3-deoxy-D-manno-octulosonate. CTP + 3-Deoxy-D-manno-octulosonate <=> Diphosphate + CMP-3-deoxy-D-manno-octulosonate (R03351, EC 2.7.7.38). Catalysed by 3-deoxy-manno-octulosonate cytidylyltransferase (CMP-KDO synthetase): G3A50_08480.

CDP-Abe biosynthesis, Glc-1P => CDP-Abe (module M01030, partly present)
1) D-Glucose 1-phosphate <=> CDP-glucose. CTP + D-Glucose 1-phosphate <=> Diphosphate + CDP-glucose (R00956, EC 2.7.7.33). Catalysed by glucose-1-phosphate cytidylyltransferase: rfbF (G3A50_02525).
2) CDP-glucose => CDP-4-dehydro-6-deoxy-D-glucose. CDP-glucose <=> CDP-4-dehydro-6-deoxy-D-glucose + H2O (R02426, EC 4.2.1.45). Catalysed by CDP-glucose 4,6-dehydratase: rfbG (G3A50_02510).
3) CDP-4-dehydro-6-deoxy-D-glucose => CDP-4-dehydro-3,6-dideoxy-D-glucose. Reaction R03391 or R03392. No gene is listed for this step.
4) CDP-4-dehydro-3,6-dideoxy-D-glucose => CDP-abequose. Reaction R08711. No gene is listed for this step.

Further reactions
UDP-glucose => UDP-glucuronate. UDP-glucose + H2O + 2 NAD+ <=> UDP-glucuronate + 2 NADH + 2 H+ (R00286, EC 1.1.1.22). Catalysed by UDPglucose 6-dehydrogenase: G3A50_14860.
UDP-N-acetyl-alpha-D-glucosamine => UDP-N-acetyl-2-amino-2-deoxy-D-glucuronate. UDP-N-acetyl-alpha-D-glucosamine + 2 NAD+ + H2O <=> UDP-N-acetyl-2-amino-2-deoxy-D-glucuronate + 2 NADH + 2 H+ (R00421, EC 1.1.1.136). Catalysed by UDP-N-acetyl-D-glucosamine dehydrogenase: G3A50_21315.
UDP-2-acetamido-2-deoxy-alpha-D-ribo-hex-3-uluronate => UDP-2-acetamido-3-amino-2,3-dideoxy-alpha-D-glucuronate. UDP-2-acetamido-2-deoxy-alpha-D-ribo-hex-3-uluronate + L-Glutamate <=> UDP-2-acetamido-3-amino-2,3-dideoxy-alpha-D-glucuronate + 2-Oxoglutarate (R10141, EC 2.6.1.98). Catalysed by UDP-2-acetamido-2-deoxy-ribo-hexuluronate aminotransferase: G3A50_18045.
D-Mannose 1-phosphate <=> GDP-mannose. GTP + D-Mannose 1-phosphate <=> Diphosphate + GDP-mannose (R00885, EC 2.7.7.13). Catalysed by mannose-1-phosphate guanylyltransferase / mannose-6-phosphate isomerase: G3A50_19505.
D-Glucose 1-phosphate <=> UDP-glucose. UTP + D-Glucose 1-phosphate <=> Diphosphate + UDP-glucose (R00289, EC 2.7.7.9). Catalysed by UTP--glucose-1-phosphate uridylyltransferase: G3A50_05380.
N-Acetyl-alpha-D-glucosamine 1-phosphate => UDP-N-acetyl-alpha-D-glucosamine. UTP + N-Acetyl-alpha-D-glucosamine 1-phosphate <=> Diphosphate + UDP-N-acetyl-alpha-D-glucosamine (R00416, EC 2.7.7.23). Catalysed by bifunctional UDP-N-acetylglucosamine pyrophosphorylase / glucosamine-1-phosphate N-acetyltransferase: glmU (G3A50_19820).

Modules complete in this genome
dTDP-L-Rha biosynthesis, Glc-1P => dTDP-L-Rha (M00793)
GDP-L-Fuc biosynthesis, GDP-Man => GDP-L-Fuc (M01016)
